# Thyroid hormone synthesis - Apodemus sylvaticus (European woodmouse)
KEGG pathway asyl04918
Organism: Apodemus sylvaticus (European woodmouse) (Eukaryotes > Animals > Mammals > Rodents)
Projected from a reference pathway through KEGG orthologs, so not all of it need apply to this organism.
Class: Organismal Systems > Endocrine system

Thyroid hormones triiodothyronine (T3) and thyroxine (T4) are essential for normal development, growth and metabolic homeostasis in all vertebrates, and synthesized in the thyroid gland. The functional unit of the thyroid gland is the follicle, delimited by a monolayer of thyrocytes. Polarized thyrocytes surround the follicular lumen; with their basal and apical surfaces facing the bloodstream and the lumen, respectively. To synthesize thyroid hormones, thyrocytes take up iodide at their basal side and concentrate it into the lumen. They also secrete in this lumen the specialized protein thyroglobulin (TG) which serves as a store for the hormones. In the follicular lumen oxidation of iodine, iodination of tyrosines (MIT, 3-monoiodotyrosine; DIT, 3,5-diiodotyrosine) and coupling of iodotyrosines takes place on tyrosine residues in TG, resulting in T3 and T4 synthesis. Iodinated TG is resorbed through the apical membrane and degraded to form T3/T4 in lysosomes; the T3/T4 is then secreted through the basal membrane.

Interactions and regulation (reference wiring, genes placed by orthology)
* Key: -> activation, -| inhibition, => induced expression, =| repressed expression, --- binding, -+- dissociation, ..> indirect effect, -/- lost interaction, ... state change.
* Tshb/Cga -> Tshr
* Tshr -> 127684725 [GNAS]/127686338 [GNAS]/127686341 [GNAS]; 127689275 [GNAQ]
* 127689275 [GNAQ] -> Plcb2 group (Plcb2, Plcb1, Plcb4, Plcb3)
* Plcb2 group -> Diacylglycerol; D-myo-Inositol 1,4,5-trisphosphate
* D-myo-Inositol 1,4,5-trisphosphate -> Itpr1/Itpr2/Itpr3
* Diacylglycerol -> Prkca/Prkcb/Prkcg
* Prkca/Prkcb/Prkcg -> Pax8; Creb1 group (Creb1, Atf2, Atf4, Creb3l3, Creb3l2, Creb3, Creb3l4, Creb3l1, Creb5, Atf6b)
* Creb1 group => Tg
* Pax8 => Tg
* 127684725 [GNAS]/127686338 [GNAS]/127686341 [GNAS] -> Adcy1 group (Adcy1, Adcy2, Adcy3, Adcy4, Adcy5, Adcy6, Adcy7, Adcy8, Adcy9)
* Adcy1 group -> 3',5'-Cyclic AMP
* 3',5'-Cyclic AMP -> Prkaca/Prkacb
* Prkaca/Prkacb -> Pax8; Creb1 group
* 127693922 [ASGR1] --- Tg
* Duoxa2 -> Duox2/Duox1
* 3-Iodo-L-tyrosine --- Tg
* 3,5-Diiodo-L-tyrosine --- Tg
* Triiodothyronine --- Tg
* Thyroxine --- Tg
* Lrp2 --- Tg

Genes
* Gsr (127668573): glutathione reductase (NADPH) [K00383; EC 1.8.1.7]
* Tpo (127687959): thyroid peroxidase [K00431; EC 1.11.1.8]
* Gpx5 (127664905): glutathione peroxidase [K00432; EC 1.11.1.9]
* Gpx6 (127664913): glutathione peroxidase [K00432; EC 1.11.1.9]
* Gpx8 (127666921): glutathione peroxidase [K00432; EC 1.11.1.9]
* Gpx7 (127681059): glutathione peroxidase [K00432; EC 1.11.1.9]
* Gpx2 (127687214): glutathione peroxidase [K00432; EC 1.11.1.9]
* Gpx1 (127688539): glutathione peroxidase [K00432; EC 1.11.1.9]
* Gpx3 (127695569): glutathione peroxidase [K00432; EC 1.11.1.9]
* Fxyd2 (127689142): (RefSeq) sodium/potassium-transporting ATPase subunit gamma isoform X1 [K01538]
* Atp1a3 (127673365): (RefSeq) sodium/potassium-transporting ATPase subunit alpha-3 [K01539; EC 7.2.2.13]
* Atp1a1 (127682892): (RefSeq) sodium/potassium-transporting ATPase subunit alpha-1 [K01539; EC 7.2.2.13]
* 127697461: sodium/potassium-transporting ATPase subunit alpha-2 [K01539; EC 7.2.2.13]
* Atp1b4 (127675654): sodium/potassium-transporting ATPase subunit beta [K01540]
* Atp1b3 (127688701): sodium/potassium-transporting ATPase subunit beta [K01540]
* Atp1b2 (127694732): sodium/potassium-transporting ATPase subunit beta [K01540]
* Atp1b1 (127697191): sodium/potassium-transporting ATPase subunit beta [K01540]
* Prkca (127693343): classical protein kinase C alpha type [K02677; EC 2.7.11.13]
* Tshr (127687057): (RefSeq) thyrotropin receptor [K04249]
* Prkaca (127671704): (RefSeq) cAMP-dependent protein kinase catalytic subunit alpha [K04345; EC 2.7.11.11]
* Prkacb (127682569): (RefSeq) cAMP-dependent protein kinase catalytic subunit beta isoform X1 [K04345; EC 2.7.11.11]
* Atf4 (127667893): cyclic AMP-dependent transcription factor ATF-4 [K04374]
* Atf2 (127685475): cyclic AMP-dependent transcription factor ATF-2 [K04450]
* 127684725: neuroendocrine secretory protein 55 [K04632]
* 127686338: guanine nucleotide-binding protein G(s) subunit alpha isoforms XLas [K04632]
* 127686341: guanine nucleotide-binding protein G(s) subunit alpha isoform X1 [K04632]
* 127689275: guanine nucleotide-binding protein G(q) subunit alpha [K04634]
* Itpr1 (127679010): inositol 1,4,5-triphosphate receptor type 1 [K04958]
* Itpr2 (127679408): inositol 1,4,5-triphosphate receptor type 2 [K04959]
* Itpr3 (127670232): inositol 1,4,5-triphosphate receptor type 3 [K04960]
* Tshb (127682157): thyrotropin subunit beta [K05251]
* Plcb2 (127685738): phosphatidylinositol phospholipase C, beta [K05858; EC 3.1.4.11]
* Plcb1 (127685966): phosphatidylinositol phospholipase C, beta [K05858; EC 3.1.4.11]
* Plcb4 (127685968): phosphatidylinositol phospholipase C, beta [K05858; EC 3.1.4.11]
* Plcb3 (127691402): phosphatidylinositol phospholipase C, beta [K05858; EC 3.1.4.11]
* Creb1 (127693011): cyclic AMP-responsive element-binding protein 1 [K05870]
* Lrp2 (127685427): low density lipoprotein-related protein 2 [K06233]
* Adcy1 (127696442): adenylate cyclase 1 [K08041; EC 4.6.1.1]
* Adcy2 (127666926): adenylate cyclase 2 [K08042; EC 4.6.1.1]
* Adcy3 (127687495): adenylate cyclase 3 [K08043; EC 4.6.1.1]
* Adcy4 (127691508): adenylate cyclase 4 [K08044; EC 4.6.1.1]
* Adcy5 (127665838): adenylate cyclase 5 [K08045; EC 4.6.1.1]
* Adcy6 (127667497): adenylate cyclase 6 [K08046; EC 4.6.1.1]
* Adcy7 (127671874): adenylate cyclase 7 [K08047; EC 4.6.1.1]
* Adcy8 (127668054): adenylate cyclase 8 [K08048; EC 4.6.1.1]
* Adcy9 (127694074): adenylate cyclase 9 [K08049; EC 4.6.1.1]
* Canx (127694761): calnexin [K08054]
* Cga (127679859): glycoprotein hormones alpha chain [K08522]
* Creb5 (127678636): cyclic AMP-responsive element-binding protein 5 [K09047]
* Creb3l3 (127670911): cyclic AMP-responsive element-binding protein 3 [K09048]
* Creb3l2 (127678477): cyclic AMP-responsive element-binding protein 3 [K09048]
* Creb3 (127680718): cyclic AMP-responsive element-binding protein 3 [K09048]
* Creb3l4 (127682294): cyclic AMP-responsive element-binding protein 3 [K09048]
* Creb3l1 (127685629): cyclic AMP-responsive element-binding protein 3 [K09048]
* Atf6b (127670071): cyclic AMP-dependent transcription factor ATF-6 beta [K09049]
* Pax8 (127686457): paired box protein 8 [K09293]
* Nkx2-1 (127686665): homeobox protein Nkx-2.1 [K09342]
* Foxe1 (127679892): forkhead box protein E [K09398]
* Foxe3 (127681089): forkhead box protein E [K09398]
* Hsp90b1 (127671125): heat shock protein 90kDa beta [K09487]
* Hspa5 (127685270): (RefSeq) endoplasmic reticulum chaperone BiP [K09490; EC 5.6.1.10]
* Pdia4 (127678566): protein disulfide-isomerase A4 [K09582; EC 5.3.4.1]
* 127693922: asialoglycoprotein receptor 1 [K10063]
* Tg (127667301): thyroglobulin [K10809]
* Duox2 (127684563): dual oxidase [K13411; EC 1.6.3.1, 1.11.1.-]
* Duox1 (127685823): dual oxidase [K13411; EC 1.6.3.1, 1.11.1.-]
* Slc26a4 (127687398): (RefSeq) pendrin [K14702]
* 127696544: albumin [K16141]
* 127696545: albumin-like [K16141]
* 127696546: albumin-like [K16141]
* Iyd (127674088): iodotyrosine deiodinase [K17231; EC 1.21.1.1]
* Duoxa2 (127684564): dual oxidase maturation factor 2 [K17232]
* Prkcb (127696960): classical protein kinase C beta type [K19662; EC 2.7.11.13]
* Prkcg (127667109): classical protein kinase C gamma type [K19663; EC 2.7.11.13]
* Ttr (127663859): transthyretin [K20731]
* Serpina7 (127675750): thyroxine-binding globulin [K20734]
